# Toxoplasmosis - Bos mutus (wild yak)
KEGG pathway bom05145
Organism: Bos mutus (wild yak) (Eukaryotes > Animals > Mammals > Artiodactyla)
Derived from the reference map by orthology, which does not show that the pathway is active here.
Class: Human Diseases > Infectious disease: parasitic

## Interactions and regulation (reference wiring, genes placed by orthology)
* Key: -> activation, -| inhibition, => induced expression, =| repressed expression, --- binding, -+- dissociation, ..> indirect effect, -/- lost interaction, ... state change.
* IFNG --- IFNGR1/IFNGR2
* IFNGR1/IFNGR2 --- JAK1/JAK2
* JAK1/JAK2 -> STAT1 (phosphorylation)
* STAT1 -> CIITA
* STAT1 => NOS2
* CIITA => 102269342 [MHC2] group (102269342 [MHC2], 102269978 [MHC2], 102270256 [MHC2], 102270548 [MHC2], 102270832 [MHC2], 102271117 [MHC2], 102271676 [MHC2], 102277803 [MHC2], 102282150 [MHC2], 102282432 [MHC2], 102282710 [MHC2], 102282998 [MHC2], 102283463 [MHC2], 102283754 [MHC2], 102284391 [MHC2], 102285144 [MHC2])
* LY96 --- TLR4
* TLR4 -> MYD88
* MYD88 -> IRAK1/IRAK4
* IRAK1/IRAK4 -> TRAF6
* TRAF6 -> the complex of TAB1/TAB2 + MAP3K7
* SOCS1 -| JAK1/JAK2 (binding/association)
* LAMC1 group (LAMC1, LAMB1, LAMA1, LAMA2, LAMA5, LAMA3, LAMA4, LAMB2, LAMB3, LAMB4, LAMC2, LAMC3, 102282698 [LAMB2]) --- ITGA6/ITGB1
* HSPA6 group (HSPA6, HSPA8, HSPA1L, 102278697 [HSPA1_6_8], 102278977 [HSPA1_6_8]) --- TLR2
* TLR2 -> MYD88
* MAP3K7 -> MAP2K3/MAP2K6; CHUK/IKBKB/IKBKG (phosphorylation)
* MAP3K7 -> MAPK9/MAPK10/MAPK8; MAPK3/MAPK1 (phosphorylation, indirect effect)
* MAP2K3/MAP2K6 -> MAPK13 group (MAPK13, MAPK14, MAPK12, MAPK11) (phosphorylation)
* CHUK/IKBKB/IKBKG phosphorylates NFKBIA/NFKBIB
* NFKBIA/NFKBIB -+- NFKB1/RELA
* NFKB1/RELA => NOS2; IL12A/IL12B; TNF; BCL2/BCL2L1/102271380 [BCL2L1]; BIRC3 group (BIRC3, BIRC2, XIAP, BIRC7)
* BIRC3 group -| CASP9; CASP3
* CASP9 -> CASP3
* TNF --- TNFRSF1A
* TNFRSF1A -> CASP8 (indirect effect)
* CASP8 -> CASP3
* CD40LG --- CD40
* CD40 => IL12A/IL12B (indirect effect)
* GNAI1 group (GNAI1, GNAI2, GNAI3, GNAO1) -> PIK3CG/PIK3R6/PIK3R5 (indirect effect)
* PIK3CG/PIK3R6/PIK3R5 -> PDPK1 via Phosphatidylinositol-3,4,5-trisphosphate
* PDPK1 -> AKT3/AKT2/AKT1 (phosphorylation)
* AKT3/AKT2/AKT1 -| BAD (phosphorylation)
* CYCS group (CYCS, 102276866 [CYC], 102277261 [CYC], 102283393 [CYC], 106700494 [CYC]) -> CASP9
* PPIF -> CCR5
* CCR5 -> GNAI1 group
* GNAI1 group => IL12A/IL12B (indirect effect)
* ALOX5 is linked to Lipoxin A4 (relation type not given)
* IL10 --- IL10RA/IL10RB
* IL10RA/IL10RB --- JAK1/TYK2
* JAK1/TYK2 -> STAT3 (phosphorylation)
* STAT3 =| IL12A/IL12B (indirect effect)

## Genes
* ALOX5 (102270550): polyunsaturated fatty acid 5-lipoxygenase isoform X1 [K00461; EC 1.13.11.34]
* BAD (102275975): bcl2-associated agonist of cell death [K02158]
* BCL2 (102268592): apoptosis regulator Bcl-2 isoform X1 [K02161]
* CASP3 (102287348): caspase-3 [K02187; EC 3.4.22.56]
* NFKB1 (102286969): nuclear factor NF-kappa-B p105 subunit isoform X1 [K02580]
* NFKBIB (102284760): NF-kappa-B inhibitor beta [K02581]
* TNF (102277911): tumor necrosis factor isoform X1 [K03156]
* TNFRSF1A (102285873): tumor necrosis factor receptor superfamily member 1A [K03158]
* CD40 (102274192): tumor necrosis factor receptor superfamily member 5 isoform X2 [K03160]
* CD40LG (102269787): CD40 ligand [K03161]
* TRAF6 (102285891): TNF receptor-associated factor 6 [K03175; EC 2.3.2.27]
* HSPA6 (102273821): heat shock 70 kDa protein 6 [K03283]
* HSPA8 (102273898): heat shock cognate 71 kDa protein [K03283]
* 102278697: heat shock 70 kDa protein 1B [K03283]
* 102278977: heat shock 70 kDa protein 1B [K03283]
* HSPA1L (102285944): heat shock 70 kDa protein 1-like isoform X2 [K03283]
* CCR5 (102264498): C-C chemokine receptor type 5 [K04180]
* MAPK3 (102272368): mitogen-activated protein kinase 3 [K04371; EC 2.7.11.24]
* MAPK1 (102284931): mitogen-activated protein kinase 1 [K04371; EC 2.7.11.24]
* CASP8 (102272602): caspase-8 [K04398; EC 3.4.22.61]
* CASP9 (102268660): caspase-9 isoform X1 [K04399; EC 3.4.22.62]
* TAB1 (102266863): TGF-beta-activated kinase 1 and MAP3K7-binding protein 1 isoform X1 [K04403]
* TAB2 (102278516): TGF-beta-activated kinase 1 and MAP3K7-binding protein 2 isoform X1 [K04404]
* MAP3K7 (102264816): mitogen-activated protein kinase kinase kinase 7 isoform X1 [K04427; EC 2.7.11.25]
* MAP2K3 (102267773): dual specificity mitogen-activated protein kinase kinase 3 [K04432; EC 2.7.12.2]
* MAP2K6 (102272962): dual specificity mitogen-activated protein kinase kinase 6 isoform X3 [K04433; EC 2.7.12.2]
* MAPK9 (102266960): mitogen-activated protein kinase 9 isoform X1 [K04440; EC 2.7.11.24]
* MAPK10 (102272421): mitogen-activated protein kinase 10 [K04440; EC 2.7.11.24]
* MAPK8 (102277976): mitogen-activated protein kinase 8 isoform X1 [K04440; EC 2.7.11.24]
* MAPK13 (102271030): mitogen-activated protein kinase 13 isoform X1 [K04441; EC 2.7.11.24]
* MAPK14 (102271320): mitogen-activated protein kinase 14 isoform X1 [K04441; EC 2.7.11.24]
* MAPK12 (102285848): LOW QUALITY PROTEIN: mitogen-activated protein kinase 12 [K04441; EC 2.7.11.24]
* MAPK11 (106701244): mitogen-activated protein kinase 11 isoform X1 [K04441; EC 2.7.11.24]
* JAK2 (102278692): tyrosine-protein kinase JAK2 [K04447; EC 2.7.10.2]
* AKT3 (102265427): RAC-gamma serine/threonine-protein kinase isoform X1 [K04456; EC 2.7.11.1]
* AKT2 (102275199): AKT serine/threonine kinase 2 [K04456; EC 2.7.11.1]
* AKT1 (102283212): RAC-alpha serine/threonine-protein kinase [K04456; EC 2.7.11.1]
* CHUK (102281886): inhibitor of nuclear factor kappa-B kinase subunit alpha isoform X1 [K04467; EC 2.7.11.10]
* GNAO1 (102280695): G protein subunit alpha o1 [K04534]
* 102271380: bcl-2-like protein 1 [K04570]
* BCL2L1 (102277355): bcl-2-like protein 1 [K04570]
* GNAI1 (102273920): G protein subunit alpha i1 [K04630]
* GNAI2 (102274651): G protein subunit alpha i2 [K04630]
* GNAI3 (102285228): G protein subunit alpha i3 [K04630]
* IFNG (102267095): interferon gamma [K04687]
* STAT3 (102282282): signal transducer and activator of transcription 3 isoform X1 [K04692]
* SOCS1 (138985600): suppressor of cytokine signaling 1 [K04694]
* XIAP (102275096): E3 ubiquitin-protein ligase XIAP [K04725; EC 2.3.2.27]
* MYD88 (102279944): myeloid differentiation primary response protein MyD88 isoform X1 [K04729]
* IRAK1 (102277837): interleukin-1 receptor-associated kinase 1 isoform X1 [K04730; EC 2.7.11.1]
* IRAK4 (102284148): interleukin-1 receptor-associated kinase 4 isoform X1 [K04733; EC 2.7.11.1]
* NFKBIA (102275402): NF-kappa-B inhibitor alpha [K04734]
* RELA (102268417): transcription factor p65 [K04735]
* IFNGR1 (102275527): interferon gamma receptor 1 [K05132]
* IFNGR2 (102281523): interferon gamma receptor 2 [K05133]
* IL10RA (102274768): interleukin-10 receptor subunit alpha [K05134]
* IL10RB (102275508): interleukin-10 receptor subunit beta isoform X1 [K05135]
* LY96 (102266518): lymphocyte antigen 96 isoform X1 [K05400]
* IL12A (102276398): interleukin-12 subunit alpha [K05406]
* IL12B (102283689): interleukin-12 subunit beta [K05425]
* IL10 (102270457): interleukin-10 [K05443]
* LAMC1 (102268051): laminin subunit gamma-1 [K05635]
* LAMB1 (102278503): laminin subunit beta-1 [K05636]
* LAMA1 (102275509): LOW QUALITY PROTEIN: laminin subunit alpha-1 [K05637]
* LAMA2 (102287620): laminin subunit alpha-2 [K05637]
* ITGB1 (102273972): integrin beta-1 isoform X2 [K05719]
* LAMA5 (102266736): laminin subunit alpha-5 [K06240]
* LAMA3 (102287154): LOW QUALITY PROTEIN: laminin subunit alpha-3 [K06240]
* LAMA4 (102282139): laminin subunit alpha-4 isoform X1 [K06241]
* LAMB2 (102278118): laminin subunit beta-2 [K06243]
* 102282698: laminin subunit beta-2 [K06243]
* LAMB3 (102274964): laminin subunit beta-3 [K06244]
* LAMB4 (102281573): LOW QUALITY PROTEIN: laminin subunit beta-4 [K06245]
* LAMC2 (102268327): laminin subunit gamma-2 [K06246]
* LAMC3 (102265732): laminin subunit gamma-3 [K06247]
* PDPK1 (102264327): 3-phosphoinositide-dependent protein kinase 1 [K06276; EC 2.7.11.1]
* ITGA6 (102265941): integrin alpha-6 isoform X1 [K06485]
* 102269342: HLA class II histocompatibility antigen, DM beta chain [K06752]
* 102269978: SLA class II histocompatibility antigen, DQ haplotype D alpha chain [K06752]
* 102270256: boLa class II histocompatibility antigen, DQB*0101 beta chain [K06752]
* 102270548: HLA class II histocompatibility antigen, DQ alpha 2 chain [K06752]
* 102270832: HLA class II histocompatibility antigen, DQ beta 2 chain-like [K06752]
* 102271117: HLA class II histocompatibility antigen, DRB1-4 beta chain-like [K06752]
* 102271676: DLA class II histocompatibility antigen, DR-1 beta chain-like [K06752]
* 102277803: boLa class II histocompatibility antigen, DQB*0101 beta chain [K06752]
* 102282150: DLA class II histocompatibility antigen, DR-1 beta chain-like [K06752]
* 102282432: SLA class II histocompatibility antigen, DQ haplotype D alpha chain-like [K06752]
* 102282710: rano class II histocompatibility antigen, A beta chain [K06752]
* 102282998: HLA class II histocompatibility antigen, DO beta chain [K06752]
* 102283463: HLA class II histocompatibility antigen, DR alpha chain [K06752]
* 102283754: DLA class II histocompatibility antigen, DR-1 beta chain-like [K06752]
* 102284391: HLA class II histocompatibility antigen, DM alpha chain [K06752]
* 102285144: HLA class II histocompatibility antigen, DO alpha chain [K06752]
* IKBKB (102281443): inhibitor of nuclear factor kappa-B kinase subunit beta [K07209; EC 2.7.11.10]
* IKBKG (102287968): NF-kappa-B essential modulator isoform X1 [K07210]
* CIITA (102288153): class II major histocompatibility complex transactivator [K08060; EC 2.7.11.1]
* 102276866: cytochrome c [K08738]
* 102277261: cytochrome c [K08738]
* CYCS (102277620): cytochrome c [K08738]
* 102283393: cytochrome c [K08738]
* 106700494: cytochrome c [K08738]
* PPIF (102269922): peptidyl-prolyl cis-trans isomerase F, mitochondrial [K09565; EC 5.2.1.8]
* TLR2 (102268835): toll-like receptor 2 [K10159]
* TLR4 (102288174): LOW QUALITY PROTEIN: toll-like receptor 4 [K10160]
* JAK1 (102286137): tyrosine-protein kinase JAK1 [K11217; EC 2.7.10.2]
* TYK2 (102287266): non-receptor tyrosine-protein kinase TYK2 isoform X1 [K11219; EC 2.7.10.2]
* STAT1 (102283508): signal transducer and activator of transcription 1-alpha/beta isoform X1 [K11220]
* LDLR (102268224): low density lipoprotein receptor [K12473]
* NOS2 (102265893): nitric oxide synthase, inducible isoform X1 [K13241; EC 1.14.13.39]
* TGFB1 (102283357): transforming growth factor beta-1 proprotein isoform X2 [K13375]
* TGFB2 (102283491): transforming growth factor beta-2 proprotein isoform X1 [K13376]
* TGFB3 (102265567): transforming growth factor beta-3 proprotein [K13377]
* BIRC3 (102269806): baculoviral IAP repeat-containing protein 3 [K16060]
* BIRC2 (102286771): baculoviral IAP repeat-containing protein 2 isoform X1 [K16060]
* BIRC7 (102270566): baculoviral IAP repeat-containing protein 7 [K16061]
* PIK3CG (102277419): phosphatidylinositol 4,5-bisphosphate 3-kinase catalytic subunit gamma isoform isoform X1 [K21289; EC 2.7.1.153]
* PIK3R6 (102279608): phosphoinositide 3-kinase regulatory subunit 6 isoform X3 [K21290]
* PIK3R5 (102282596): phosphoinositide 3-kinase regulatory subunit 5 isoform X1 [K21290]
